5-methoxycarbonylmethyl-2-thiouridine-tRNA biosynthesis in Mixia osmundae IAM 14324

Class: tRNA modification. Proteins placed by automatic annotation (unreviewed entries).

Member: tRNA carboxymethyluridine synthase (EC 2.3.1.311). Genes: Mo00806 (E5Q_00806, G7DU98)
  uridine(34) in tRNA + acetyl-CoA + S-adenosyl-L-methionine + H2O = 5-(carboxymethyl)uridine(34) in tRNA + 5'-deoxyadenosine + L-methionine + CoA + 2 H(+) [RHEA:61020]
Other members. Genes: Mo00623 (E5Q_00623, G7DTR6), Mo00696 (E5Q_00696, G7DTY9), Mo01226 (E5Q_01226, G7DVG4), Mo02880 (E5Q_02880, G7E056), Mo02881 (E5Q_02881, G7E057), Mo03702 (E5Q_03702, G7E2G7), Mo04184 (E5Q_04184, G7E3U6), Mo05309 (E5Q_05309, G7E712), Mo06036 (E5Q_06036, G7E9M2)
